LPS lipid A biosynthesis in Persicitalea jodogahamensis

Class: Bacterial outer membrane biogenesis. Proteins placed by automatic annotation (unreviewed entries).

Member: UDP-3-O-(3-hydroxymyristoyl)glucosamine N-acyltransferase (EC 2.3.1.191). Genes: lpxD (GCM10007390_27910, A0A8J3GAU5)
  a UDP-3-O-[(3R)-3-hydroxyacyl]-alpha-D-glucosamine + a (3R)-hydroxyacyl-[ACP] = a UDP-2-N,3-O-bis[(3R)-3-hydroxyacyl]-alpha-D-glucosamine + holo-[ACP] + H(+) [RHEA:53836]
